MapMan bin: RNA processing > pre-mRNA splicing > U2-type-intron-specific major spliceosome > U2 small nuclear ribonucleoprotein particle (snRNP) > splicing factor 3B complex
Species: Vaccinium macrocarpon
Database: MapMan bin assignment (PLAZA 5.0)
Identifier: 16.2.1.2.4
Parent bin: RNA processing > pre-mRNA splicing > U2-type-intron-specific major spliceosome > U2 small nuclear ribonucleoprotein particle (snRNP)
Child terms with annotated genes: RNA processing > pre-mRNA splicing > U2-type-intron-specific major spliceosome > U2 small nuclear ribonucleoprotein particle (snRNP) > splicing factor 3B complex > component SF3B1 (2); RNA processing > pre-mRNA splicing > U2-type-intron-specific major spliceosome > U2 small nuclear ribonucleoprotein particle (snRNP) > splicing factor 3B complex > component SF3B2 (4); RNA processing > pre-mRNA splicing > U2-type-intron-specific major spliceosome > U2 small nuclear ribonucleoprotein particle (snRNP) > splicing factor 3B complex > component SF3B4 (1); RNA processing > pre-mRNA splicing > U2-type-intron-specific major spliceosome > U2 small nuclear ribonucleoprotein particle (snRNP) > splicing factor 3B complex > component SF3B5 (5)

RNA processing > pre-mRNA splicing > U2-type-intron-specific major spliceosome > U2 small nuclear ribonucleoprotein particle (snRNP) > splicing factor 3B complex > component SF3B1 (2):
- vmacro07762
- vmacro02485

RNA processing > pre-mRNA splicing > U2-type-intron-specific major spliceosome > U2 small nuclear ribonucleoprotein particle (snRNP) > splicing factor 3B complex > component SF3B2 (4):
vmacro03843, vmacro04586, vmacro15890, vmacro23256

RNA processing > pre-mRNA splicing > U2-type-intron-specific major spliceosome > U2 small nuclear ribonucleoprotein particle (snRNP) > splicing factor 3B complex > component SF3B4 (1):
- vmacro17854

RNA processing > pre-mRNA splicing > U2-type-intron-specific major spliceosome > U2 small nuclear ribonucleoprotein particle (snRNP) > splicing factor 3B complex > component SF3B5 (5):
vmacro12999, vmacro15450, vmacro16885, vmacro21388, vmacro21393
